MapMan bin: Phytohormone action > signalling peptides > NCRP (non-cysteine-rich-peptide) category > CIF-peptide activity > CIF/TWS1-peptide receptor (GSO)
Species: Eragrostis curvula
Database: MapMan bin assignment (PLAZA 5.0)
Identifier: 11.10.1.4.3
Parent bin: Phytohormone action > signalling peptides > NCRP (non-cysteine-rich-peptide) category > CIF-peptide activity

Genes assigned to this bin (1):
- EJB05_12448
